Arginine and Proline metabolism in Caenorhabditis elegans
Subsystem of iCEL1273 (Mouse-GEM), a genome-scale metabolic model of Caenorhabditis elegans. It holds 3 reactions and 1 gene.

reaction | equation | compartment | EC | gene rule | PMID
RC00551: L-Arginine amidinohydrolase | H2O + L-Arginine -> Ornithine + Urea | cytosol | - | argn-1 [T21F4.1] | -
RM00471: D-4-Hydroxy-2-oxoglutarate glyoxylate-lyase | 4-Hydroxy-2-oxoglutarate <-> Pyruvate + Glyoxylate | mitochondria | - | unknown gene | -
RC00471: D-4-Hydroxy-2-oxoglutarate glyoxylate-lyase | 4-Hydroxy-2-oxoglutarate <-> Pyruvate + Glyoxylate | cytosol | - | unknown gene | -